# Glycerolipid metabolism - Ruminococcus bicirculans (ex Wegman et al. 2014)
KEGG pathway rus00561
Organism: Ruminococcus bicirculans (ex Wegman et al. 2014) (Prokaryotes > Bacteria > Clostridia > Ruminococcus)
The steps and any description are KEGG's general ones. This genome's genes are matched to them by orthology.
Only part of this genome's gene assignments is listed here.
Class: Metabolism > Lipid metabolism

Acylglycerol degradation (module M00098, partly present):
(1) Triacylglycerol => 1,2-Diacyl-sn-glycerol. Triacylglycerol + H2O <=> 1,2-Diacyl-sn-glycerol + Fatty acid (R02250, EC 3.1.1.3). Catalysed by triacylglycerol lipase: RBI_I01020.
(2) 1,2-Diacyl-sn-glycerol => 1-Acylglycerol. 1,2-Diacyl-sn-glycerol + H2O <=> 1-Acylglycerol + Fatty acid (R02687, EC 3.1.1.3). Catalysed by triacylglycerol lipase: RBI_I01020.
(3) 1-Acylglycerol => Glycerol. Reaction R01351.

Further reactions:
1-Acyl-sn-glycerol 3-phosphate => Phosphatidate. Phosphatidate + CoA <=> 1-Acyl-sn-glycerol 3-phosphate + Acyl-CoA (R02241, EC 2.3.1.51). Catalysed by 1-acyl-sn-glycerol-3-phosphate acyltransferase: RBI_I01042.
Glycerol => sn-Glycerol 3-phosphate. ATP + Glycerol <=> ADP + sn-Glycerol 3-phosphate (R00847, EC 2.7.1.30). Catalysed by glycerol kinase: glpK (RBI_I01458).
Acyl phosphate + sn-Glycerol 3-phosphate => 1-Acyl-sn-glycerol 3-phosphate. Acyl phosphate + sn-Glycerol 3-phosphate <=> 1-Acyl-sn-glycerol 3-phosphate + Orthophosphate (R12241, EC 2.3.1.275). Catalysed by acyl phosphate:glycerol-3-phosphate acyltransferase: plsY (RBI_II00031).
Diglucosyldiacylglycerol => Glycerophosphoglycoglycerolipid. Phosphatidylglycerol + Diglucosyldiacylglycerol <=> 1,2-Diacyl-sn-glycerol + Glycerophosphoglycoglycerolipid (R05081, EC 2.7.8.20). Catalysed by lipoteichoic acid synthase: RBI_I01182.
Digalactosyl-diacylglycerol => 1,2-Diacyl-3-beta-D-galactosyl-sn-glycerol. Digalactosyl-diacylglycerol + H2O <=> 1,2-Diacyl-3-beta-D-galactosyl-sn-glycerol + D-Galactose (R04470, EC 3.2.1.22). Catalysed by alpha-galactosidase: RBI_I01950, RBI_II00376.
alpha-Kojibiosyldiacylglycerol => Glycerophosphoglycoglycerolipid. Phosphatidylglycerol + alpha-Kojibiosyldiacylglycerol <=> 1,2-Diacyl-sn-glycerol + Glycerophosphoglycoglycerolipid (R10849, EC 2.7.8.20). Catalysed by lipoteichoic acid synthase: RBI_I01182.
Glycerol <=> Glycerone. Glycerol + NAD+ <=> Glycerone + NADH + H+ (R01034, EC 1.1.1.6). Catalysed by glycerol dehydrogenase: gldA (RBI_II00473).
Acyl-[acyl-carrier protein] => Acyl phosphate. Acyl-[acyl-carrier protein] + Orthophosphate <=> Acyl phosphate + Acyl-carrier protein (R12240, EC 2.3.1.274). Catalysed by phosphate acyltransferase: plsX (RBI_I01362).
